Biotin biosynthesis in Aporhodopirellula sallentina SM41

Class: Cofactor biosynthesis. Proteins placed by automatic annotation (unreviewed entries).

Sub-pathway: 7,8-diaminononanoate from 8-amino-7-oxononanoate (SAM route)
Step 1 of 1: adenosylmethionine--8-amino-7-oxononanoate transaminase (EC 2.6.1.62). Genes: RSSM_05119 (M5TWA2)
  (8S)-8-amino-7-oxononanoate + S-adenosyl-L-methionine = S-adenosyl-4-methylsulfanyl-2-oxobutanoate + (7R,8S)-7,8-diammoniononanoate [RHEA:16861]

Sub-pathway: biotin from 7,8-diaminononanoate
Step 1 of 2: dethiobiotin synthase (EC 6.3.3.3). Genes: bioD (RSSM_03707, M5UFQ5)
  (7R,8S)-7,8-diammoniononanoate + CO2 + ATP = (4R,5S)-dethiobiotin + ADP + phosphate + 3 H(+) [RHEA:15805]
  (7R,8S)-8-amino-7-(carboxyamino)nonanoate + ATP = (4R,5S)-dethiobiotin + ADP + phosphate + H(+) [RHEA:63684]
Step 2 of 2: biotin synthase (EC 2.8.1.6). Genes: bioB (RSSM_02953, M5U2A6)
  (4R,5S)-dethiobiotin + (sulfur carrier)-SH + 2 reduced [2Fe-2S]-[ferredoxin] + 2 S-adenosyl-L-methionine = (sulfur carrier)-H + biotin + 2 5'-deoxyadenosine + 2 L-methionine + 2 oxidized [2Fe-2S]-[ferredoxin] [RHEA:22060]
